Organism: Actinomadura decatromicini. Proteins placed by automatic annotation (unreviewed entries).

Sub-pathway: chorismate from D-erythrose 4-phosphate and phosphoenolpyruvate
Step 1 of 7: 3-deoxy-7-phosphoheptulonate synthase (EC 2.5.1.54). Genes: FXF68_41580 (A0A5D3F4C9)
  D-erythrose 4-phosphate + phosphoenolpyruvate + H2O = 7-phospho-2-dehydro-3-deoxy-D-arabino-heptonate + phosphate [RHEA:14717]
Step 2 of 7: 3-dehydroquinate synthase (EC 4.2.3.4). Genes: aroB (FXF68_19410, A0A5D3FIK7)
  7-phospho-2-dehydro-3-deoxy-D-arabino-heptonate = 3-dehydroquinate + phosphate [RHEA:21968]
Step 3 of 7: 3-dehydroquinate dehydratase (EC 4.2.1.10). Genes: aroQ (FXF68_19405, A0A5D3FI21)
  3-dehydroquinate = 3-dehydroshikimate + H2O [RHEA:21096]
Step 5 of 7: shikimate kinase (EC 2.7.1.71). Genes: aroK (FXF68_19415, A0A5D3FL07)
  shikimate + ATP = 3-phosphoshikimate + ADP + H(+) [RHEA:13121]
Step 6 of 7: 3-phosphoshikimate 1-carboxyvinyltransferase (EC 2.5.1.19). Genes: aroA (FXF68_14560, A0A5D3FM11)
  3-phosphoshikimate + phosphoenolpyruvate = 5-O-(1-carboxyvinyl)-3-phosphoshikimate + phosphate [RHEA:21256]
Step 7 of 7: chorismate synthase (EC 4.2.3.5). Genes: aroC (FXF68_19420, A0A5D3FIY9)
  5-O-(1-carboxyvinyl)-3-phosphoshikimate = chorismate + phosphate [RHEA:21020]

Pathway: chorismate biosynthesis (metabolic intermediate biosynthesis) in Actinomadura decatromicini.
